Pathway: Integrin signaling - Procambarus clarkii (red swamp crayfish)
KEGG pathway pcla04518
Organism: Procambarus clarkii (red swamp crayfish) (Eukaryotes > Animals > other Arthropods > Crustaceans)
Derived from the reference map by orthology, which does not show that the pathway is active here.

Interactions and regulation (reference wiring, genes placed by orthology)
Key: -> activation, -| inhibition, => induced expression, =| repressed expression, --- binding, -+- dissociation, ..> indirect effect, -/- lost interaction, ... state change.
wb group (wb, LanA, LanB1, LanB2) -> mys
123760044 [COL2A]/123772701 [COL4A]/123763235 [COL9A] -> mys
wb group -> mys
123760044 [COL2A]/123772701 [COL4A]/123763235 [COL9A] -> mys
wb group -> mys
123770724 [RELN] -> mys
Tsp -> mys
wb group -> mys
Tsp -> mys
123760044 [COL2A]/123772701 [COL4A]/123763235 [COL9A] -> mys
123760044 [COL2A]/123772701 [COL4A]/123763235 [COL9A] -> mys
wb group -> mys
Tsp -> mys
123766080 [FRAS1] -> the complex of 123770063 [ITGA8] + mys
Tsp -> 123746350 [ITGAV] group (123746350 [ITGAV], 123768368 [ITGAV], 123768370 [ITGAV], 138357758 [ITGAV])
Tsp group (Tsp, wb, LanA, LanB1, LanB2, 123760044 [COL2A], 123772701 [COL4A], 123763235 [COL9A], 123770724 [RELN], 123766080 [FRAS1]) -> the complex of mys + 123768368 [ITGAV] group (123746350 [ITGAV], 123768368 [ITGAV], 123768370 [ITGAV], 138357758 [ITGAV], 123770063 [ITGA8])
the complex of mys + 123768368 [ITGAV] group -> rhea; Vinc; 123749334 [ACTN1_4]; Fit1; the complex of parvin + stck + Ilk; Fak; 123757972 [SRC]/123757975 [SRC]
Vinc -> 123745344 [ACTB_G1] group (123745344 [ACTB_G1], 123766820 [ACTB_G1], 123766826 [ACTB_G1], 123766829 [ACTB_G1], 123766830 [ACTB_G1], 123766834 [ACTB_G1], 123766835 [ACTB_G1], 123766838 [ACTB_G1], 123766839 [ACTB_G1])
rhea -> 123745344 [ACTB_G1] group
the complex of parvin + stck + Ilk -> 123745344 [ACTB_G1] group
123749334 [ACTN1_4] -> 123745344 [ACTB_G1] group
123757972 [SRC]/123757975 [SRC] -> Pi3K21B/123754474 [PIK3CA_B_D]/123764778 [PIK3CA_B_D]
Pi3K21B/123754474 [PIK3CA_B_D]/123764778 [PIK3CA_B_D] -> 123764507 [AKT]/123771828 [AKT] (indirect effect)
123764507 [AKT]/123771828 [AKT] -> mTor (phosphorylation)
Fak -> Pi3K21B/123754474 [PIK3CA_B_D]/123764778 [PIK3CA_B_D]
Ilk -| 123770066 [GSK3B] (phosphorylation)
Ilk -> 123764507 [AKT]/123771828 [AKT] (phosphorylation)
123770066 [GSK3B] -| arm (phosphorylation)
arm -> 123750428 [CCND2]/123772383 [CCND3] (indirect effect)
123755829 [RAC1] group (123755829 [RAC1], 123758389 [RAC1], 123761289 [RAC1], 123772693 [RAC1]) -> 123745344 [ACTB_G1] group (indirect effect)
Cdc42/123763976 [CDC42] -> 123745344 [ACTB_G1] group (indirect effect)
Egfr group (Egfr, 123754523 [FLT1], 123762709 [FLT1], 123762726 [FLT1], 123768445 [FLT1], 123775022 [FLT1], 123775024 [FLT1], 123747754 [IGF1R], 123759723 [IGF1R], 123773031 [IGF1R], 123762807 [PDGFRA]) --- dock
dock --- stck

Genes
123754474: phosphatidylinositol 4,5-bisphosphate 3-kinase catalytic subunit alpha isoform isoform X1 [K00922; EC 2.7.1.153]
123764778: LOW QUALITY PROTEIN: phosphatidylinositol 4,5-bisphosphate 3-kinase catalytic subunit delta isoform [K00922; EC 2.7.1.153]
arm (123766528): catenin beta 1 [K02105]
Pi3K21B (123745389): phosphatidylinositol 3-kinase regulatory subunit alpha isoform X1 [K02649]
123770066: glycogen synthase kinase-3 beta-like isoform X1 [K03083; EC 2.7.11.26]
Egfr (123756738): epidermal growth factor receptor-like isoform X1 [K04361; EC 2.7.10.1]
123762807: vascular endothelial growth factor receptor 1-like [K04363; EC 2.7.10.1]
123755829: ras-related protein Rac1 [K04392]
123758389: ras-like GTP-binding protein RhoL isoform X3 [K04392]
123761289: ras-related protein Rac2 isoform X2 [K04392]
123772693: ras-related C3 botulinum toxin substrate 1 [K04392]
Cdc42 (123759352): cdc42 homolog [K04393]
123763976: cdc42 homolog [K04393]
123764507: RAC-beta serine/threonine-protein kinase B-like [K04456; EC 2.7.11.1]
123771828: RAC serine/threonine-protein kinase-like [K04456; EC 2.7.11.1]
Tsp (123775029): cartilage oligomeric matrix protein isoform X1 [K04659]
123747754: insulin receptor-related protein-like [K05087; EC 2.7.10.1]
123759723: insulin-like growth factor 1 receptor isoform X1 [K05087; EC 2.7.10.1]
123773031: insulin-like peptide receptor [K05087; EC 2.7.10.1]
123754523: vascular endothelial growth factor receptor 1-like [K05096; EC 2.7.10.1]
123762709: vascular endothelial growth factor receptor 1-like [K05096; EC 2.7.10.1]
123762726: vascular endothelial growth factor receptor 1-like isoform X1 [K05096; EC 2.7.10.1]
123768445: vascular endothelial growth factor receptor 2-like [K05096; EC 2.7.10.1]
123775022: vascular endothelial growth factor receptor 1-like isoform X1 [K05096; EC 2.7.10.1]
123775024: vascular endothelial growth factor receptor 1-like [K05096; EC 2.7.10.1]
LanB2 (123752640): laminin, gamma 1 [K05635]
LanB1 (123772397): laminin, beta 1 [K05636]
wb (123773126): laminin, alpha 1/2 [K05637]
123745344: actin, clone 403 [K05692]
123766820: actin-42A-like [K05692]
123766826: actin, muscle [K05692]
123766829: actin-3, muscle-specific-like [K05692]
123766830: actin-3, muscle-specific-like [K05692]
123766834: actin-3, muscle-specific [K05692]
123766835: actin-3, muscle-specific-like [K05692]
123766838: actin, muscle-like [K05692]
123766839: actin, muscle-like [K05692]
123749334: LOW QUALITY PROTEIN: alpha-actinin, sarcomeric [K05699]
Vinc (123774814): vinculin [K05700]
123757972: tyrosine-protein kinase Src64B isoform X1 [K05704; EC 2.7.10.2]
123757975: tyrosine-protein kinase Src64B isoform X1 [K05704; EC 2.7.10.2]
mys (123769956): integrin beta-PS [K05719]
Fak (123764946): uncharacterized protein LOC123764946 isoform X1 [K05725; EC 2.7.10.2]
123772701: collagen alpha-2(IV) chain [K06237]
LanA (123747529): laminin, alpha 3/5 [K06240]
123770724: reelin [K06249; EC 3.4.21.-]
rhea (123773356): talin [K06271]
Ilk (123746414): integrin-linked protein kinase-like [K06272; EC 2.7.11.1]
parvin (123758864): parvin [K06275]
123746350: integrin alpha-5 isoform X1 [K06487]
123768368: integrin alpha-8 isoform X1 [K06487]
123768370: integrin alpha-V [K06487]
138357758: integrin alpha-IIb-like [K06487]
123770063: integrin alpha-8 isoform X1 [K06584]
mTor (123771012): serine/threonine-protein kinase mTOR [K07203; EC 2.7.11.1]
123763235: collagen type IX alpha [K08131]
123750428: G1/S-specific cyclin-D2 [K10151]
123772383: G1/S-specific cyclin-D3 [K10152]
Fit1 (123761382): unc-112-related protein-like [K17083]
123760044: collagen type II alpha [K19719]
dock (123745404): NCK adaptor protein 2 [K19862]
stck (123768640): LIM and senescent cell antigen-like-containing domain protein 1 isoform X1 [K23354]
123766080: extracelluar matrix protein FRAS1 [K23379]
